Glycolysis in Amygdalobacter indicium CHIC02 1186E3-8

Genome GCF_029101565.1 (Clostridia); 12 of 18 orthologous groups present.

- Hxk, Hexokinase (COG5026; EC 2.7.1.1): PYS61_RS05465 (WP_315571467.1, 450 aa)
- Pgi, Glucose-6-phosphate isomerase (COG0166; EC 5.3.1.9): PYS61_RS05590 (WP_315571498.1, 444 aa)
- PfkA, 6-phosphofructokinase, ATP- or PPi-dependent (COG0205; EC 2.7.1.11;EC 2.7.1.90): PYS61_RS02085 (WP_315572010.1, 417 aa), PYS61_RS05290 (WP_315571430.1, 376 aa)
- RbsK, 6-phosphofructokinase, ribokinase family (COG0524; EC 2.7.1.11): PYS61_RS00970 (WP_315571872.1, 313 aa), PYS61_RS06110 (WP_315571618.1, 301 aa)
- Fba, Fructose bisphosphate aldolase, class II (COG0191; EC 4.1.2.13): PYS61_RS00415 (WP_315571786.1, 380 aa)
- FbaB, Fructose bisphosphate aldolase, class IA (COG1830; EC 4.1.2.13): PYS61_RS00860 (WP_315571854.1, 290 aa)
- TpiA, Triosephosphate isomerase (COG0149; EC 5.3.1.1): PYS61_RS00090 (WP_315571710.1, 650 aa)
- GapA, Glyceraldehyde-3-phosphate dehydrogenase (COG0057; EC 1.2.1.12): PYS61_RS03855 (WP_315570398.1, 356 aa)
- Pgk, 3-phosphoglycerate kinase (COG0126; EC 2.7.2.3): PYS61_RS00090 (WP_315571710.1, 650 aa)
- GpmA, Phosphoglycerate mutase, BPG-dependent (COG0588; EC 5.4.2.11): PYS61_RS01875 (WP_315569735.1, 228 aa)
- Eno, Enolase (COG0148; EC 4.2.1.11): PYS61_RS01415 (WP_315568517.1, 436 aa)
- PykF, Pyruvate kinase (COG0469; EC 2.7.1.40): PYS61_RS03680 (WP_315570338.1, 580 aa)
Not found in this genome: Glk (COG0837), OxdD (COG2140), Pfk2 (COG4809), Fba1 (COG3588), GpmI (COG0696), ApgM (COG3635)
